# Solute transport > carrier-mediated transport > DMT superfamily > NST-TPT group > phosphometabolite transporter (KVAG)

Organism: Zea mays
Source: MapMan bin assignment (PLAZA 5.0)

Genes assigned to this bin (2):
- LOC100280075 (uncharacterized LOC100280075)
- LOC100283441 (organic anion transporter)

Identifier: 24.2.1.1.2
Parent bin: Solute transport > carrier-mediated transport > DMT superfamily > NST-TPT group
